GDP-alpha-D-mannose biosynthesis in Citrus sinensis

Class: Nucleotide-sugar biosynthesis. Proteins placed by automatic annotation (unreviewed entries).

Sub-pathway: alpha-D-mannose 1-phosphate from D-fructose 6-phosphate
Step 1 of 2: mannose-6-phosphate isomerase (EC 5.3.1.8). Genes: CISIN_1g013464mg (A0A067F747), CISIN_1g014147mg (A0A067GNE7)
  D-mannose 6-phosphate = D-fructose 6-phosphate [RHEA:12356]
Step 2 of 2: phosphomannomutase (EC 5.4.2.8). Genes: CISIN_1g038498mg (A0A067HDT6)
  alpha-D-mannose 1-phosphate = D-mannose 6-phosphate [RHEA:11140]

Not placed at a step:
Other members. Genes: CISIN_1g018060mg (A0A067FP88)
